# Nucleotide excision repair - Vanessa cardui (painted lady)
KEGG pathway vcd03420
Organism: Vanessa cardui (painted lady) (Eukaryotes > Animals > Insects > Lepidoptera)
Genes are placed on KEGG's reference pathway by orthology. The organism may not use every step.
Class: Genetic Information Processing > Replication and repair

[Genes]
  Roc1a (124543996): RING-box protein 1A [K03868; EC 2.3.2.32]
  Cul4 (124537883): cullin-4A isoform X1 [K10609]
  pic (124538345): DNA damage-binding protein 1 [K10610]
  Rad23 (124533716): UV excision repair protein RAD23 homolog A [K10839]
  124541677: caltractin-like isoform X1 [K10840]
  LOC124529746 (124529746): DNA excision repair protein ERCC-6-like [K10841]
  RpII215 (124532534): DNA-directed RNA polymerase II subunit RPB1 [K03006; EC 2.7.7.6]
  RpII140 (124530823): DNA-directed RNA polymerase II subunit RPB2 [K03010; EC 2.7.7.6]
  RpII33 (124538583): DNA-directed RNA polymerase II subunit RPB3 [K03011]
  Polr2D (124534222): DNA-directed RNA polymerase II subunit Rpb4 [K03012]
  Rpb5 (124537172): DNA-directed RNA polymerases I, II, and III subunit RPABC1 [K03013]
  RpII18 (124538801): DNA-directed RNA polymerases I, II, and III subunit RPABC2 [K03014]
  Rpb7 (124538216): DNA-directed RNA polymerase II subunit RPB7 [K03015]
  Rpb8 (124541550): DNA-directed RNA polymerases I, II, and III subunit RPABC3 [K03016]
  RpII15 (124537570): DNA-directed RNA polymerase II subunit RPB9 [K03017]
  Rpb10 (124540401): DNA-directed RNA polymerases I, II, and III subunit RPABC5 [K03007]
  Rpb12 (124534555): DNA-directed RNA polymerases I, II, and III subunit RPABC4 [K03009]
  Rpb11 (124533651): DNA-directed RNA polymerase II subunit RPB11 [K03008]
  Polr2M (124533339): uncharacterized protein LOC124533339 [K21987]
  Cdk7 (124534811): cyclin-dependent kinase 7 [K02202; EC 2.7.11.22, 2.7.11.23]
  Mat1 (124539433): CDK-activating kinase assembly factor MAT1 [K10842]
  CycH (124538973): cyclin-H [K06634]
  hay (124536437): general transcription and DNA repair factor IIH helicase subunit XPB [K10843; EC 5.6.2.4]
  Xpd (124534910): general transcription and DNA repair factor IIH helicase subunit XPD [K10844; EC 5.6.2.3]
  Tfb5 (124536999): general transcription factor IIH subunit 5 [K10845]
  Tfb1 (124538809): general transcription factor IIH subunit 1 [K03141]
  Ssl1 (124534426): general transcription factor IIH subunit 2 [K03142]
  Tfb4 (124539711): general transcription factor IIH subunit 3 [K03143]
  mrn (124537247): LOW QUALITY PROTEIN: general transcription factor IIH subunit 4 [K03144]
  Xpac (124544124): DNA repair protein complementing XP-A cells homolog [K10847]
  RpA-70 (124534086): replication protein A 70 kDa DNA-binding subunit [K07466]
  LOC124534498 (124534498): replication protein A 70 kDa DNA-binding subunit-like isoform X1 [K07466]
  RPA2 (124534136): replication protein A 32 kDa subunit [K10739]
  mei-9 (124531719): DNA repair endonuclease XPF [K10848; EC 3.1.-.-]
  Ercc1 (124532365): DNA excision repair protein ERCC-1 [K10849]
  PolD1 (124533481): DNA polymerase delta catalytic subunit [K02327; EC 2.7.7.7]
  PolD2 (124536162): DNA polymerase delta subunit 2 [K02328]
  LOC124535059 (124535059): DNA polymerase delta subunit 3 [K03504]
  DNApol-epsilon255 (124538224): DNA polymerase epsilon catalytic subunit 1 [K02324; EC 2.7.7.7]
  DNApol-epsilon58 (124539416): DNA polymerase epsilon subunit 2 [K02325; EC 2.7.7.7]
  Chrac-14 (124540738): DNA polymerase epsilon subunit 3 [K02326; EC 2.7.7.7]
  PolE4 (124530602): DNA polymerase epsilon subunit 4 [K03506; EC 2.7.7.7]
  Pcna (124530405): proliferating cell nuclear antigen [K04802]
  Gnf1 (124539460): replication factor C subunit 1 [K10754]
  RfC4 (124537951): replication factor C subunit 2 [K10755]
  LOC124538221 (124538221): replication factor C subunit 4 [K10755]
  RfC38 (124543565): replication factor C subunit 3 [K10756]
  LOC124533997 (124533997): replication factor C subunit 5 [K10756]
  DNAlig1 (124540277): DNA ligase 1 [K10747; EC 6.5.1.1, 6.5.1.6, 6.5.1.7]
